1,2-propanediol degradation in Eisenbergiella porci

Class: Polyol metabolism. Proteins placed by automatic annotation (unreviewed entries).

Member: phosphate propanoyltransferase (EC 2.3.1.222). Genes: FYJ45_18030 (A0A6N7W4E3)
  propanoyl-CoA + phosphate = propanoyl phosphate + CoA [RHEA:28046]
